Phosphatidylglycerol biosynthesis in Paenibacillus yonginensis

Class: Phospholipid metabolism. Proteins placed by automatic annotation (unreviewed entries).

Sub-pathway: phosphatidylglycerol from CDP-diacylglycerol
Step 1 of 2: CDP-diacylglycerol--glycerol-3-phosphate 1-phosphatidyltransferase (EC 2.7.8.5). Genes: AWM70_05320 (A0A1B1MY16)
  a CDP-1,2-diacyl-sn-glycerol + sn-glycerol 3-phosphate = a 1,2-diacyl-sn-glycero-3-phospho-(1'-sn-glycero-3'-phosphate) + CMP + H(+) [RHEA:12593]
